EMBL GEMs Nonomuraea pusilla DSM 43357: Alanine and Aspartate Metabolism
Organism: Nonomuraea pusilla DSM 43357
6 reactions and 11 genes.
The model file names no subsystems; reactions are grouped by the subsystem or pathway that their identifiers have in BiGG, VMH, KEGG or MetaCyc, so a group may be only a fragment of its pathway.

1. Alanine racemase (ALAR), EC 5.1.1.1
   L-Alanine <=> D-Alanine  (cytosol)
   Genes: WP_055506420.1

2. L-alanine transaminase (ALATA_L), EC 2.6.1.2
   2-Oxoglutarate + L-Alanine <=> L-Glutamate + Pyruvate  (cytosol)
   Genes: WP_055502896.1 or WP_055504144.1 or WP_091104819.1

3. Aspartate transaminase (ASPTA), EC 2.6.1.1
   2-Oxoglutarate + L-Aspartate <=> L-Glutamate + Oxaloacetate  (cytosol)
   Genes: WP_055502896.1 or WP_055505071.1 or WP_055508416.1 or WP_091099718.1 or WP_091101886.1

4. L-asparaginase (ASNNpp), EC 3.5.1.38
   L-Asparagine + H2O => L-Aspartate + Ammonium  (periplasm)

5. Asparagine synthase (glutamine-hydrolysing) (ASNS1), EC 6.3.5.4
   L-Aspartate + ATP + L-Glutamine + H2O => AMP + L-Asparagine + L-Glutamate + H+ + Diphosphate  (cytosol)
   Genes: WP_091100353.1 or WP_091102604.1

6. L-aspartate oxidase (ASPO1), EC 1.4.3.2
   L-Aspartate + H2O + O2 => Hydrogen peroxide + Ammonium + Oxaloacetate  (cytosol)
   Genes: WP_091104417.1